One subsystem of EMBL GEMs Geodermatophilus nigrescens DSM 45408, a genome-scale metabolic model of Geodermatophilus nigrescens DSM 45408: 20 reactions and 25 genes.
The model file names no subsystems; reactions are grouped by the subsystem or pathway that their identifiers have in BiGG, VMH, KEGG or MetaCyc, so a group may be only a fragment of its pathway.

- L-Aspartate + GTP + IMP => N6-(1,2-Dicarboxyethyl)-AMP + GDP + 2 H+ + Phosphate in the cytosol. Adenylosuccinate synthase (EC 6.3.4.4), encoded by WP_073421059.1.
- N6-(1,2-Dicarboxyethyl)-AMP <=> AMP + Fumarate in the cytosol. Adenylsuccinate lyase (EC 4.3.2.2), encoded by WP_073421069.1.
- (S)-2-[5-Amino-1-(5-phospho-D-ribosyl)imidazole-4-carboxamido]succinate <=> 5-Amino-1-(5-Phospho-D-ribosyl)imidazole-4-carboxamide + Fumarate in the cytosol. Adenylosuccinate lyase (EC 4.3.2.2), encoded by WP_073421069.1.
- 10-Formyltetrahydrofolate + 5-Amino-1-(5-Phospho-D-ribosyl)imidazole-4-carboxamide <=> 5-Formamido-1-(5-phospho-D-ribosyl)imidazole-4-carboxamide + 5,6,7,8-Tetrahydrofolate in the cytosol. Phosphoribosylaminoimidazolecarboxamide formyltransferase (EC 2.1.2.3), encoded by WP_073421459.1.
- H2O + IMP <=> 5-Formamido-1-(5-phospho-D-ribosyl)imidazole-4-carboxamide in the cytosol. IMP cyclohydrolase (EC 3.5.4.10), encoded by WP_073421459.1.
- 10-Formyltetrahydrofolate + N1-(5-Phospho-D-ribosyl)glycinamide <=> N2-Formyl-N1-(5-phospho-D-ribosyl)glycinamide + H+ + 5,6,7,8-Tetrahydrofolate in the cytosol. Phosphoribosylglycinamide formyltransferase (EC 2.1.2.2), encoded by WP_073421457.1.
- ATP + N2-Formyl-N1-(5-phospho-D-ribosyl)glycinamide + L-Glutamine + H2O => ADP + 2-(Formamido)-N1-(5-phospho-D-ribosyl)acetamidine + L-Glutamate + H+ + Phosphate in the cytosol. Phosphoribosylformylglycinamidine synthase (EC 6.3.5.3), encoded by WP_073418962.1 or (WP_073421077.1 and WP_073421898.1).
- ATP + 2-(Formamido)-N1-(5-phospho-D-ribosyl)acetamidine => ADP + 5-amino-1-(5-phospho-D-ribosyl)imidazole + 2 H+ + Phosphate in the cytosol. Phosphoribosylaminoimidazole synthase (EC 6.3.3.1), encoded by WP_083628712.1.
- L-Aspartate + Carbamoyl phosphate => N-Carbamoyl-L-aspartate + H+ + Phosphate in the cytosol. Aspartate carbamoyltransferase (EC 2.1.3.2), encoded by WP_073422542.1.
- (S)-Dihydroorotate + H2O <=> N-Carbamoyl-L-aspartate + H+ in the cytosol. Dihydroorotase (EC 3.5.2.3), encoded by WP_073422541.1 or WP_083628473.1.
- ATP + L-Glutamine + H2O + UTP => ADP + CTP + L-Glutamate + 2 H+ + Phosphate in the cytosol. CTP synthase (glutamine) (EC 6.3.4.2), encoded by WP_073419663.1.
- (S)-Dihydroorotate + O2 => Hydrogen peroxide + Orotate in the cytosol. Dihydoorotic acid dehydrogenase  irreversible (EC 1.3.99.11), encoded by WP_073422633.1.
- Orotidine 5'-phosphate + Diphosphate <=> Orotate + 5-Phospho-alpha-D-ribose 1-diphosphate in the cytosol. Orotate phosphoribosyltransferase (EC 2.4.2.10), encoded by WP_073421893.1.
- L-Glutamine + H2O + 5-Phospho-alpha-D-ribose 1-diphosphate => L-Glutamate + Diphosphate + 5-Phospho-beta-D-ribosylamine in the cytosol. Glutamine phosphoribosyldiphosphate amidotransferase (EC 2.4.2.14), encoded by WP_073421090.1 or WP_073422436.1.
- ATP + Glycine + 5-Phospho-beta-D-ribosylamine <=> ADP + N1-(5-Phospho-D-ribosyl)glycinamide + H+ + Phosphate in the cytosol. Phosphoribosylglycinamide synthase (EC 6.3.4.13), encoded by WP_073421063.1.
- H2O + IMP + Nicotinamide adenine dinucleotide => H+ + Nicotinamide adenine dinucleotide - reduced + Xanthosine 5'-phosphate in the cytosol. IMP dehydrogenase (EC 1.1.1.205), encoded by WP_073418401.1 or (WP_073417838.1 and WP_073421432.1 and WP_073421948.1).
- ATP + Ammonium + Xanthosine 5'-phosphate => AMP + GMP + 2 H+ + Diphosphate in the cytosol. GMP synthase (EC 6.3.5.2), encoded by WP_073420499.1.
- ATP + L-Glutamine + H2O + Xanthosine 5'-phosphate => AMP + L-Glutamate + GMP + 2 H+ + Diphosphate in the cytosol. GMP synthase (EC 6.3.5.2), encoded by WP_073420499.1 or WP_073421434.1.
- H+ + Orotidine 5'-phosphate => CO2 + UMP in the cytosol. Orotidine-5'-phosphate decarboxylase (EC 4.1.1.23), encoded by WP_073422538.1.
- 5-amino-1-(5-phospho-D-ribosyl)imidazole-4-carboxylate + L-Aspartate + ATP => (S)-2-[5-Amino-1-(5-phospho-D-ribosyl)imidazole-4-carboxamido]succinate + ADP + H+ + Phosphate in the cytosol. Phosphoribosylaminoimidazolesuccinocarboxamide synthase (EC 6.3.2.6), encoded by WP_073421070.1.

Subsystem: Purine and Pyrimidine Biosynthesis